A KEGG organism pathway
Organism: Acidipropionibacterium acidipropionici ATCC 4875 (Prokaryotes > Bacteria > Actinomycetota > Acidipropionibacterium)
The steps and any description are KEGG's general ones. This genome's genes are matched to them by orthology.

Reaction sequence 1
1. L-Ornithine <=> L-Glutamate 5-semialdehyde. L-Ornithine + 2-Oxoglutarate <=> L-Glutamate 5-semialdehyde + L-Glutamate (R00667, EC 2.6.1.13). Catalysed by ornithine--oxo-acid transaminase: PACID_17250.
2. L-Glutamate 5-semialdehyde <=> (S)-1-Pyrroline-5-carboxylate. L-Glutamate 5-semialdehyde <=> (S)-1-Pyrroline-5-carboxylate + H2O (R03314). Non-enzymatic.
3. (S)-1-Pyrroline-5-carboxylate <=> L-Proline. L-Proline + NAD+ <=> (S)-1-Pyrroline-5-carboxylate + NADH + H+ (R01248, EC 1.5.1.2). Catalysed by pyrroline-5-carboxylate reductase: PACID_06760, proC (PACID_28030). Alternatively: L-Proline + NADP+ <=> (S)-1-Pyrroline-5-carboxylate + NADPH + H+ (R01251, EC 1.5.1.2). Catalysed by pyrroline-5-carboxylate reductase: PACID_06760, proC.
4. L-Proline => (S)-1-Pyrroline-5-carboxylate. L-Proline + Quinone <=> (S)-1-Pyrroline-5-carboxylate + Hydroquinone (R01253, EC 1.5.5.2). Catalysed by proline dehydrogenase: PACID_28060; RHH-type transcriptional regulator, proline utilization regulon repressor / proline dehydrogenase / delta 1-pyrroline-5-carboxylate dehydrogenase: PACID_11380.

Reaction sequence 2
1. L-Glutamate => L-Glutamyl 5-phosphate. ATP + L-Glutamate <=> ADP + L-Glutamyl 5-phosphate (R00239, EC 2.7.2.11). Catalysed by glutamate 5-kinase: proB (PACID_13350).
2. L-Glutamyl 5-phosphate => L-Glutamate 5-semialdehyde. L-Glutamate 5-semialdehyde + Orthophosphate + NADP+ <=> L-Glutamyl 5-phosphate + NADPH + H+ (R03313, EC 1.2.1.41). Catalysed by glutamate-5-semialdehyde dehydrogenase: proA (PACID_13360).
3. L-Glutamate 5-semialdehyde <=> (S)-1-Pyrroline-5-carboxylate. L-Glutamate 5-semialdehyde <=> (S)-1-Pyrroline-5-carboxylate + H2O (R03314). Non-enzymatic.
4. (S)-1-Pyrroline-5-carboxylate <=> L-Proline. Reaction R01251 (PACID_06760, proC), as in step 3 of reaction sequence 1.

Further reactions
- N-Acetylputrescine => N4-Acetylaminobutanal. N-Acetylputrescine + H2O + Oxygen <=> N4-Acetylaminobutanal + Ammonia + Hydrogen peroxide (R04025, EC 1.4.3.4). Catalysed by monoamine oxidase: PACID_28750.
- L-Glutamate 5-semialdehyde => L-Glutamate. L-Glutamate 5-semialdehyde + NADP+ + H2O <=> L-Glutamate + NADPH + H+ (R13148, EC 1.2.1.88). Catalysed by RHH-type transcriptional regulator, proline utilization regulon repressor / proline dehydrogenase / delta 1-pyrroline-5-carboxylate dehydrogenase: PACID_11380.
- 4-Guanidinobutanamide => 4-Guanidinobutanoate. 4-Guanidinobutanamide + H2O <=> 4-Guanidinobutanoate + Ammonia (R03180, EC 3.5.1.4). Catalysed by amidase: PACID_06830.
- L-Glutamate 5-semialdehyde => L-Glutamate. L-Glutamate 5-semialdehyde + NAD+ + H2O <=> L-Glutamate + NADH + H+ (R00245, EC 1.2.1.88). Catalysed by RHH-type transcriptional regulator, proline utilization regulon repressor / proline dehydrogenase / delta 1-pyrroline-5-carboxylate dehydrogenase: PACID_11380.
- (S)-1-Pyrroline-5-carboxylate => L-Glutamate. (S)-1-Pyrroline-5-carboxylate + NAD+ + 2 H2O <=> L-Glutamate + NADH + H+ (R00707, EC 1.2.1.88). Catalysed by RHH-type transcriptional regulator, proline utilization regulon repressor / proline dehydrogenase / delta 1-pyrroline-5-carboxylate dehydrogenase: PACID_11380.
- L-1-Pyrroline-3-hydroxy-5-carboxylate => Hydroxyproline. Hydroxyproline + NAD+ <=> L-1-Pyrroline-3-hydroxy-5-carboxylate + NADH + H+ (R03291, EC 1.5.1.2). Catalysed by pyrroline-5-carboxylate reductase: PACID_06760, proC.
- L-1-Pyrroline-3-hydroxy-5-carboxylate => Hydroxyproline. Hydroxyproline + NADP+ <=> L-1-Pyrroline-3-hydroxy-5-carboxylate + NADPH + H+ (R03293, EC 1.5.1.2). Catalysed by pyrroline-5-carboxylate reductase: PACID_06760, proC.
- L-4-Hydroxyglutamate semialdehyde => L-erythro-4-Hydroxyglutamate. L-erythro-4-Hydroxyglutamate + NADH + H+ <=> L-4-Hydroxyglutamate semialdehyde + NAD+ + H2O (R05051, EC 1.2.1.88). Catalysed by RHH-type transcriptional regulator, proline utilization regulon repressor / proline dehydrogenase / delta 1-pyrroline-5-carboxylate dehydrogenase: PACID_11380.
- L-1-Pyrroline-3-hydroxy-5-carboxylate => L-erythro-4-Hydroxyglutamate. L-1-Pyrroline-3-hydroxy-5-carboxylate + NAD+ + 2 H2O <=> L-erythro-4-Hydroxyglutamate + NADH + H+ (R04444, EC 1.2.1.88). Catalysed by RHH-type transcriptional regulator, proline utilization regulon repressor / proline dehydrogenase / delta 1-pyrroline-5-carboxylate dehydrogenase: PACID_11380.
- L-1-Pyrroline-3-hydroxy-5-carboxylate => L-erythro-4-Hydroxyglutamate. L-1-Pyrroline-3-hydroxy-5-carboxylate + NADP+ + 2 H2O <=> L-erythro-4-Hydroxyglutamate + NADPH + H+ (R04445, EC 1.2.1.88). Catalysed by RHH-type transcriptional regulator, proline utilization regulon repressor / proline dehydrogenase / delta 1-pyrroline-5-carboxylate dehydrogenase: PACID_11380.
- L-Proline <=> D-Proline (R01255, EC 5.1.1.4). Catalysed by proline racemase: PACID_24420.
- D-Proline => 5-Aminopentanoate. 5-Aminopentanoate <=> D-Proline (R02825, EC 1.21.4.1). Catalysed by D-proline reductase (dithiol) PrdA: PACID_24380; D-proline reductase (dithiol) PrdB: PACID_24400.
- Peptide => L-Proline. Peptide + H2O <=> L-Proline + Peptide (R00135, EC 3.4.11.5). Catalysed by proline iminopeptidase: pip (PACID_14260).

The pathway described above: Arginine and proline metabolism - Acidipropionibacterium acidipropionici ATCC 4875
KEGG pathway pbo00330
Class: Metabolism > Amino acid metabolism

Modules complete in this genome
- Proline biosynthesis, glutamate => proline (M00015)
- Proline degradation, proline => glutamate (M00970)
- Proline metabolism (M00972)
